Coenzyme metabolism > tetrahydrofolate metabolism > tetrahydrofolate (THF) interconversions > 5-formyl-THF cycloligase
Beta vulgaris subsp. vulgaris, MapMan bin assignment (MapMan store resource 534)

Identifier: 7.5.7.5
Parent bin: Coenzyme metabolism > tetrahydrofolate metabolism > tetrahydrofolate (THF) interconversions

Genes assigned to this bin (1):
- bv5_115860_oqyp
